A KEGG organism pathway
Organism: Neisseria lisongii (Prokaryotes > Bacteria > Betaproteobacteria > Neisseria)
Genes are placed on KEGG's reference pathway by orthology. The organism may not use every step.

Reactions:
  D-Glucose 1-phosphate => UDP-glucose. UTP + D-Glucose 1-phosphate <=> Diphosphate + UDP-glucose (R00289, EC 2.7.7.9). Catalysed by UTP--glucose-1-phosphate uridylyltransferase: galU (PJU73_09320).
  D-Ribulose 5-phosphate <=> D-Xylulose 5-phosphate (R01529, EC 5.1.3.1). Catalysed by ribulose-phosphate 3-epimerase: rpe (PJU73_03955).

Name of this pathway: Pentose and glucuronate interconversions - Neisseria lisongii
KEGG pathway nls00040
Class: Metabolism > Carbohydrate metabolism
